ccrgem Chondrus 1.3: [2Fe-2S] iron-sulfur cluster biosynthesis
Organism: Chondrus crispus
8 reactions and 5 genes.

reaction | equation | compartment | EC | gene rule | PMID
IscS | L-cysteine + an [L-cysteine desulfurase] => an S-sulfanyl-[L-cysteine desulfurase] + L-alanine | cytosol | - | (CHC_T00009510001_1) or (CHC_T00008053001_1) or (CHC_T00000657001_1) | -
RXN-14381 | a [disordered-form [Fe-S] cluster scaffold protein] + an S-sulfanyl-[L-cysteine desulfurase] => an S-sulfanyl-[cysteine desulfurase]-[disordered-form scaffold protein] complex | cytosol | - | CHC_T00009307001_1 | -
RXN-14384 | an S-sulfanyl-[cysteine desulfurase]-[disordered-form scaffold protein] complex => a [cysteine desulfurase]-S-sulfanyl-[disordered-form scaffold protein] complex | cytosol | - | (CHC_T00008053001_1) or (CHC_T00000657001_1) or (CHC_T00009510001_1) | -
RXN-14385 | L-cysteine + a [cysteine desulfurase]-S-sulfanyl-[disordered-form scaffold protein] complex => an S-sulfanyl-[cysteine desulfurase]-S-sulfanyl-[disordered-form scaffold protein] complex + L-alanine | cytosol | - | (CHC_T00008053001_1) or (CHC_T00000657001_1) or (CHC_T00009510001_1) | -
RXN-14386 | an S-sulfanyl-[cysteine desulfurase]-S-sulfanyl-[disordered-form scaffold protein] complex => a [cysteine desulfurase]-(S-sulfanyl)2-[disordered-form scaffold protein] complex | cytosol | - | (CHC_T00008053001_1) or (CHC_T00000657001_1) or (CHC_T00009510001_1) | -
RXN-14391 | ATP + a [chaperone-ADP]-[disordered-form scaffold protein] complex => an [Fe-S cluster biosynthesis chaperone]-ATP + ADP + a [disordered-form [Fe-S] cluster scaffold protein] | cytosol | - | CHC_T00008003001_1 | -
RXN-14389 | a [co-chaperone]-[scaffold protein-(2Fe-2S)] complex + an [Fe-S cluster biosynthesis chaperone]-ATP => a [chaperone-ATP]-[co-chaperone]-[scaffold protein-(2Fe-2S)] complex | cytosol | - | CHC_T00008003001_1 | -
RXN-14390 | a [chaperone-ATP]-[co-chaperone]-[scaffold protein-(2Fe-2S)] complex + an apo-iron-sulfur protein => a [chaperone-ADP]-[disordered-form scaffold protein] complex + phosphate + an [2Fe-2S] cluster protein + an [Fe-S cluster biosynthesis co-chaperone] | cytosol | - | CHC_T00008003001_1 | -

Genes: CHC_T00008053001_1, CHC_T00000657001_1, CHC_T00009510001_1, CHC_T00009307001_1, CHC_T00008003001_1